Exopolysaccharide biosynthesis - Paenibacillus crassostreae
KEGG pathway pcx00543
Organism: Paenibacillus crassostreae (Prokaryotes > Bacteria > Bacilli > Paenibacillus)
The steps and any description are KEGG's general ones. This genome's genes are matched to them by orthology.
Only part of this genome's gene assignments is listed here.
Class: Metabolism > Glycan biosynthesis and metabolism

Extracellular polysaccharides or exopolysaccharides (EPS) are diverse macromolecules synthesized by microorganisms and secreted into the surrounding environment. Major parts of biofilms for bacterial communities are formed by exopolysaccharides, such as colonic acid, alginate, Psl polysaccharide, poly-N-acetyl-glucosamine and vibrio polysaccharide. Other examples of EPSs include amylovoran and stewartan in plant-pathogenic bacteria, as well as industrially used xanthan.

Genes:
* LPB68_14705: serine O-acetyltransferase [K00640; EC 2.3.1.30]
* LPB68_14050: undecaprenyl-phosphate alpha-N-acetylglucosaminyl 1-phosphate transferase [K02851; EC 2.7.8.33, 2.7.8.35]
* LPB68_10320: membrane-bound O-acyltransferase family protein [K19294]
